Organism: Trochodendron aralioides
Source: MapMan bin assignment (PLAZA 5.0)

Genes assigned to this bin (5):
TAR065G0003, TAR369G1070, TAR383G0681, TAR633G1029, TAR636G1876

MapMan bin: Cell wall organisation > cellulose > cellulose-hemicellulose network assembly > regulatory protein (KOBITO)
Identifier: 21.1.2.3
Parent bin: Cell wall organisation > cellulose > cellulose-hemicellulose network assembly
